One subsystem of EMBL GEMs Mycobacterium acapulcensis CSURP1424, a genome-scale metabolic model of Mycobacterium acapulcensis CSURP1424: 34 reactions and 31 genes.
The model file names no subsystems; reactions are grouped by the subsystem or pathway that their identifiers have in BiGG, VMH, KEGG or MetaCyc, so a group may be only a fragment of its pathway.

1. Acetylornithine deacetylase, EC 3.5.1.16
   N2-Acetyl-L-ornithine + H2O -> Acetate + Ornithine  (cytosol)
   Genes: WP_064418298.1

2. Ornithine carbamoyltransferase, EC 2.1.3.3
   Carbamoyl phosphate + Ornithine <-> L-Citrulline + H+ + Phosphate  (cytosol)
   Genes: WP_066808911.1

3. Argininosuccinate synthase, EC 6.3.4.5
   L-Aspartate + ATP + L-Citrulline -> AMP + N(omega)-(L-Arginino)succinate + H+ + Diphosphate  (cytosol)
   Genes: WP_064395663.1

4. Argininosuccinate lyase, EC 4.3.2.1
   N(omega)-(L-Arginino)succinate <-> L-Arginine + Fumarate  (cytosol)
   Genes: WP_066808908.1

5. Arginine decarboxylase, EC 4.1.1.19
   L-Arginine + H+ -> Agmatine + CO2  (cytosol)

6. Agmatinase, EC 3.5.3.11
   Agmatine + H2O -> Putrescine + Urea  (cytosol)
   Genes: WP_064398765.1

7. Putrescine Transaminase, EC 2.6.1.82
   2-Oxoglutarate + Putrescine -> 4-Aminobutanal + L-Glutamate  (cytosol)
   Genes: WP_066811741.1

8. Aminobutyraldehyde dehydrogenase, EC 1.2.1.3
   4-Aminobutanal + H2O + NAD+ -> 4-Aminobutanoate + 2 H+ + NADH  (cytosol)
   Genes: WP_064418014.1 or WP_064428427.1 or WP_066810694.1

9. 4-aminobutyrate transaminase, EC 2.6.1.19
   4-Aminobutanoate + 2-Oxoglutarate -> L-Glutamate + Succinic semialdehyde  (cytosol)
   Genes: WP_066811741.1

10. N-acetylglutamate synthase, EC 2.3.1.1
   Acetyl-CoA + L-Glutamate -> N-Acetyl-L-glutamate + CoA + H+  (cytosol)
   Genes: WP_064417150.1 or WP_066808921.1 or WP_066810495.1

11. Acetylglutamate kinase, EC 2.7.2.8
   N-Acetyl-L-glutamate + ATP -> N-Acetyl-L-glutamyl 5-phosphate + ADP  (cytosol)
   Genes: WP_066808918.1

12. N-acetyl-g-glutamyl-phosphate reductase, EC 1.2.1.38
   N-Acetyl-L-glutamate 5-semialdehyde + NADP+ + Phosphate <-> N-Acetyl-L-glutamyl 5-phosphate + H+ + NADPH  (cytosol)
   Genes: WP_066808923.1

13. Acetylornithine transaminase, EC 2.6.1.11
   N2-Acetyl-L-ornithine + 2-Oxoglutarate <-> N-Acetyl-L-glutamate 5-semialdehyde + L-Glutamate  (cytosol)
   Genes: WP_066808915.1

14. N-acetylornithine deacetylase
   N-Acetyl-L-glutamate 5-semialdehyde + H2O -> Acetate + L-Glutamate 5-semialdehyde  (cytosol)
   Genes: WP_064418298.1

15. L-glutamate 5-semialdehyde dehydratase (spontaneous)
   L-Glutamate 5-semialdehyde -> 1-Pyrroline-5-carboxylate + H+ + H2O  (cytosol)
   Genes: none (spontaneous)

16. 1-pyrroline-5-carboxylate dehydrogenase, EC 1.5.1.12
   1-Pyrroline-5-carboxylate + 2 H2O + NAD+ -> L-Glutamate + H+ + NADH  (cytosol)
   Genes: WP_064420236.1

17. Glutamate 5-kinase, EC 2.7.2.11
   ATP + L-Glutamate -> ADP + L-Glutamate 5-phosphate  (cytosol)

18. Glutamate-5-semialdehyde dehydrogenase, EC 1.2.1.41
   L-Glutamate 5-phosphate + H+ + NADPH -> L-Glutamate 5-semialdehyde + NADP+ + Phosphate  (cytosol)
   Genes: WP_066809953.1

19. Glutamate 5 semialdehyde dehydrogenase, EC 1.2.1.41
   L-Glutamate 5-phosphate + H+ + NADH -> L-Glutamate 5-semialdehyde + NAD+ + Phosphate  (cytosol)
   Genes: WP_066809953.1

20. 2-keto-4-methylthiobutyrate transamination, EC 2.6.1.5, 2.6.1.57
   L-Glutamate + 2-keto-4-methylthiobutyrate -> 2-Oxoglutarate + L-Methionine  (cytosol)
   Genes: WP_066808452.1

21. Ornithine transaminase, EC 2.6.1.13
   2-Oxoglutarate + Ornithine -> L-Glutamate + L-Glutamate 5-semialdehyde  (cytosol)
   Genes: WP_083997669.1

22. Pyrroline-5-carboxylate reductase, EC 1.5.1.2
   1-Pyrroline-5-carboxylate + 2 H+ + NADPH -> NADP+ + L-Proline  (cytosol)
   Genes: WP_066810736.1

23. Proline dehydrogenase, EC 1.5.99.8
   FAD + L-Proline -> 1-Pyrroline-5-carboxylate + FADH2 + H+  (cytosol)
   Genes: WP_064427767.1

24. Pyrroline-5-carboxylate reductase(nadh), EC 1.5.99.8
   1-Pyrroline-5-carboxylate + 2 H+ + NADH -> NAD+ + L-Proline  (cytosol)
   Genes: WP_066810736.1

25. Succinate-semialdehyde dehydrogenase (NAD), EC 1.2.1.24
   H2O + NAD+ + Succinic semialdehyde -> 2 H+ + NADH + Succinate  (cytosol)
   Genes: WP_064397067.1 or WP_066811739.1

26. Succinate-semialdehyde dehydrogenase (NADP), EC 1.2.1.79
   H2O + NADP+ + Succinic semialdehyde -> 2 H+ + NADPH + Succinate  (cytosol)
   Genes: WP_064399435.1 or WP_064399737.1 or WP_066809993.1 or WP_066811739.1

27. Spermidine synthase, EC 2.5.1.16
   S-Adenosylmethioninamine + Putrescine -> 5-Methylthioadenosine + H+ + Spermidine  (cytosol)
   Genes: WP_064426126.1

28. 5  methylthioadenosine phosphorylase, EC 2.4.2.28
   5-Methylthioadenosine + Phosphate -> Adenine + 5-Methylthio-5-deoxy-D-ribose 1-phosphate  (cytosol)
   Genes: WP_064399654.1

29. 5-methylthioribose-1-phosphate isomerase, EC 5.3.1.23
   5-Methylthio-5-deoxy-D-ribose 1-phosphate <-> 5-Methylthio-5-deoxy-D-ribulose 1-phosphate  (cytosol)

30. 5-Methylthio-5-deoxy-D-ribulose 1-phosphate dehydratase, EC 4.2.1.109
   5-Methylthio-5-deoxy-D-ribulose 1-phosphate -> H2O + 2,3-diketo-5-methylthio-1-phosphopentane  (cytosol)

31. 2 3 diketo 5 methylthio 1 phosphopentane degradation reaction
   3 H2O + 2,3-diketo-5-methylthio-1-phosphopentane -> Formate + 6 H+ + Phosphate + 2-keto-4-methylthiobutyrate  (cytosol)

32. Ornithine cyclodeaminase, EC 4.3.1.12
   Ornithine -> Ammonium + L-Proline  (cytosol)
   Genes: WP_066808425.1

33. Adenosylmethionine decarboxylase, EC 4.1.1.50
   S-Adenosyl-L-methionine + H+ -> S-Adenosylmethioninamine + CO2  (cytosol)

34. Carbamoyl-phosphate synthase (glutamine-hydrolysing), EC 6.3.5.5
   2 ATP + L-Glutamine + H2O + Bicarbonate -> 2 ADP + Carbamoyl phosphate + L-Glutamate + 2 H+ + Phosphate  (cytosol)
   Genes: WP_064395443.1 or WP_066809066.1

Genes: WP_066811741.1, WP_064418014.1, WP_064428427.1, WP_066810694.1, WP_066808918.1, WP_064417150.1, WP_066808921.1, WP_066810495.1, WP_064418298.1, WP_066808915.1, WP_064398765.1, WP_066808923.1, WP_066808908.1, WP_064395663.1, WP_064395443.1, WP_066809066.1, WP_066809953.1, WP_064399654.1, WP_066808911.1, WP_066808425.1, WP_083997669.1, WP_064420236.1, WP_066810736.1, WP_064427767.1, WP_064426126.1, WP_064397067.1, WP_066811739.1, WP_064399435.1, WP_064399737.1, WP_066809993.1, WP_066808452.1

Subsystem: Arginine and proline metabolism